Glycolysis in Microbacterium lushaniae

Class: Carbohydrate degradation. Proteins placed by automatic annotation (unreviewed entries).

Sub-pathway: D-glyceraldehyde 3-phosphate and glycerone phosphate from D-glucose
Step 2 of 4: glucose-6-phosphate isomerase (EC 5.3.1.9). Genes: pgi (F6J85_07130, A0A5J6L2T8)
  alpha-D-glucose 6-phosphate = beta-D-fructose 6-phosphate [RHEA:11816]
Step 3 of 4: 6-phosphofructokinase (EC 2.7.1.11). Genes: pfkA (F6J85_05690, A0A5J5JH59)
  beta-D-fructose 6-phosphate + ATP = beta-D-fructose 1,6-bisphosphate + ADP + H(+) [RHEA:16109]
Step 4 of 4: fructose-bisphosphate aldolase (EC 4.1.2.13). Genes: fbaA (F6J85_11345, A0A5J6L5M4)
  beta-D-fructose 1,6-bisphosphate = D-glyceraldehyde 3-phosphate + dihydroxyacetone phosphate [RHEA:14729]

Sub-pathway: D-glyceraldehyde 3-phosphate from glycerone phosphate
Step 1 of 1: triose-phosphate isomerase (EC 5.3.1.1). Genes: F6J85_02235 (A0A5J6L0S7), tpiA (F6J85_07410, A0A5J6L3F3)
  D-glyceraldehyde 3-phosphate = dihydroxyacetone phosphate [RHEA:18585]

Sub-pathway: pyruvate from D-glyceraldehyde 3-phosphate
Step 2 of 5: phosphoglycerate kinase (EC 2.7.2.3). Genes: pgk (F6J85_07405, A0A5J6L336)
  (2R)-3-phosphoglycerate + ATP = (2R)-3-phospho-glyceroyl phosphate + ADP [RHEA:14801]
Step 3 of 5: phosphoglycerate mutase (2,3-diphosphoglycerate-dependent) (EC 5.4.2.11); phosphoglycerate mutase (2,3-diphosphoglycerate-independent) (EC 5.4.2.12). Genes: gpmA (F6J85_12615, A0A5J6L5L4)
  (2R)-2-phosphoglycerate = (2R)-3-phosphoglycerate [RHEA:15901]
Step 4 of 5: phosphopyruvate hydratase (EC 4.2.1.11). Genes: eno (F6J85_11510, A0A5J5JD04)
  (2R)-2-phosphoglycerate = phosphoenolpyruvate + H2O [RHEA:10164]
Step 5 of 5: pyruvate kinase (EC 2.7.1.40). Genes: pyk (F6J85_08225, A0A5J6L3X7)
  pyruvate + ATP = phosphoenolpyruvate + ADP + H(+) [RHEA:18157]
